Pathway: Steroid degradation - Mycobacterium noviomagense
KEGG pathway mnv00984
Organism: Mycobacterium noviomagense (Prokaryotes > Bacteria > Actinomycetota > Mycobacterium)
Derived from the reference map by orthology, which does not show that the pathway is active here.
Only part of this genome's gene assignments is listed here.
Class: Metabolism > Xenobiotics biodegradation and metabolism

Reactions
- Cholesterol => Cholest-4-en-3-one. Cholesterol + Oxygen <=> Cholest-4-en-3-one + Hydrogen peroxide (R01459, EC 1.1.3.6). Catalysed by cholesterol oxidase: choD (MNVI_26780).
- Androstenedione => Androsta-1,4-diene-3,17-dione. Androstenedione + Acceptor <=> Androsta-1,4-diene-3,17-dione + Reduced acceptor (R09884, EC 1.3.99.4). Catalysed by 3-oxosteroid 1-dehydrogenase: kstD (MNVI_12190).
- 3-Hydroxy-5,9,17-trioxo-4,5:9,10-disecoandrosta-1(10),2-dien-4-oate => 3-[(3aS,4S,7aS)-7a-Methyl-1,5-dioxo-octahydro-1H-inden-4-yl]propanoate. 3-Hydroxy-5,9,17-trioxo-4,5:9,10-disecoandrosta-1(10),2-dien-4-oate + H2O <=> 3-[(3aS,4S,7aS)-7a-Methyl-1,5-dioxo-octahydro-1H-inden-4-yl]propanoate + (2Z,4Z)-2-Hydroxyhexa-2,4-dienoate (R09883, EC 3.7.1.17). Catalysed by 4,5:9,10-diseco-3-hydroxy-5,9,17-trioxoandrosta-1(10),2-diene-4-oate hydrolase: bphD (MNVI_12520).
- 3-[(3aS,4S,7aS)-7a-Methyl-1,5-dioxo-octahydro-1H-inden-4-yl]propanoate => 3-[(3aS,4S,7aS)-7a-Methyl-1,5-dioxo-octahydro-1H-inden-4-yl]propanoyl-CoA. ATP + 3-[(3aS,4S,7aS)-7a-Methyl-1,5-dioxo-octahydro-1H-inden-4-yl]propanoate + CoA <=> AMP + Diphosphate + 3-[(3aS,4S,7aS)-7a-Methyl-1,5-dioxo-octahydro-1H-inden-4-yl]propanoyl-CoA (R10769, EC 6.2.1.41). Catalysed by HIP---CoA ligase: MNVI_09050, fadD3 (MNVI_12420).
- 3-[(3aS,4S,5R,7aS)-5-Hydroxy-7a-methyl-1-oxooctahydro-1H-inden-4-yl]propanoyl-CoA => (2E)-3-[(3aS,4S,5R,7aS)-5-Hydroxy-7a-methyl-1-oxooctahydro-1H-inden-4-yl]prop-2-enoyl-CoA. 3-[(3aS,4S,5R,7aS)-5-Hydroxy-7a-methyl-1-oxooctahydro-1H-inden-4-yl]propanoyl-CoA + Acceptor <=> (2E)-3-[(3aS,4S,5R,7aS)-5-Hydroxy-7a-methyl-1-oxooctahydro-1H-inden-4-yl]prop-2-enoyl-CoA + Reduced acceptor (R13476, EC 1.3.99.-). Catalysed by 5OH-HIP-CoA dehydrogenase: fadE33 (MNVI_12450).
- 3-[(3aS,4S,5R,7aS)-5-Hydroxy-7a-methyl-1-oxooctahydro-1H-inden-4-yl]-3-oxopropanoyl-CoA => Acetyl-CoA + (3aS,4S,5R,7aS)-5-Hydroxy-7a-methyl-1-oxooctahydro-1H-indene-4-carboxyl-CoA. 3-[(3aS,4S,5R,7aS)-5-Hydroxy-7a-methyl-1-oxooctahydro-1H-inden-4-yl]-3-oxopropanoyl-CoA + CoA <=> (3aS,4S,5R,7aS)-5-Hydroxy-7a-methyl-1-oxooctahydro-1H-indene-4-carboxyl-CoA + Acetyl-CoA (R13479, EC 2.3.1.16). Catalysed by acetyl-CoA acyltransferase: MNVI_09750, MNVI_12380.
- 9-Carboxy-6-methyl-3,7-dioxononanoyl-CoA => Acetyl-CoA + 7-Carboxy-4-methyl-5-oxoheptanoyl-CoA. 9-Carboxy-6-methyl-3,7-dioxononanoyl-CoA + CoA <=> 7-Carboxy-4-methyl-5-oxoheptanoyl-CoA + Acetyl-CoA (R13483, EC 2.3.1.16). Catalysed by acetyl-CoA acyltransferase: MNVI_09750, MNVI_12380.
- 7-Carboxy-4-methyl-5-oxoheptanoyl-CoA => (2E)-7-Carboxy-4-methyl-5-oxohept-2-enoyl-CoA. 7-Carboxy-4-methyl-5-oxoheptanoyl-CoA + Acceptor <=> (2E)-7-Carboxy-4-methyl-5-oxohept-2-enoyl-CoA + Reduced acceptor (R13484, EC 1.3.99.-). Catalysed by acyl-CoA dehydrogenase: MNVI_12430.
- Delta4-Dafachronic acid => (25S)-3-Oxocholest-4-en-26-oyl-CoA. ATP + Delta4-Dafachronic acid + CoA <=> AMP + Diphosphate + (25S)-3-Oxocholest-4-en-26-oyl-CoA (R10770, EC 6.2.1.42). Catalysed by 3-oxocholest-4-en-26-oate---CoA ligase: MNVI_02850.
- (25S)-3-Oxocholest-4-en-26-oyl-CoA => 3-Oxocholest-4,24-dien-26-oyl-CoA. (25S)-3-Oxocholest-4-en-26-oyl-CoA + Acceptor <=> 3-Oxocholest-4,24-dien-26-oyl-CoA + Reduced acceptor (R13463, EC 1.3.99.-). Catalysed by 3-oxocholest-4-en-26-oyl-CoA dehydrogenase beta subunit: fadE27 (MNVI_11800).
- Cholest-4-en-3-one => (25R)-3-Oxocholest-4-en-26-oate. Cholest-4-en-3-one + 6 Reduced [2Fe-2S] ferredoxin + 3 Oxygen <=> (25R)-3-Oxocholest-4-en-26-oate + 6 Oxidized [2Fe-2S] ferredoxin + 4 H2O (R11361, EC 1.14.15.28). Catalysed by cholest-4-en-3-one 26-monooxygenase: cyp142 (MNVI_12010).
- (25R)-3-Oxocholest-4-en-26-oate => (25R)-3-Oxocholest-4-en-26-oyl-CoA. (25R)-3-Oxocholest-4-en-26-oate + ATP + CoA <=> (25R)-3-Oxocholest-4-en-26-oyl-CoA + AMP + Diphosphate (R13461, EC 6.2.1.42). Catalysed by 3-oxocholest-4-en-26-oate---CoA ligase: MNVI_02850.
- (25R)-3-Oxocholest-4-en-26-oyl-CoA <=> (25S)-3-Oxocholest-4-en-26-oyl-CoA (R13462, EC 5.1.99.4). Catalysed by alpha-methylacyl-CoA racemase: mcr (MNVI_05620), far (MNVI_09000).
- 5alpha-Androstane-3,17-dione => Androstenedione. 5alpha-Androstane-3,17-dione + Acceptor <=> Androstenedione + Reduced acceptor (R01834, EC 1.3.99.5). Catalysed by 3-oxo-5alpha-steroid 4-dehydrogenase: MNVI_11580.
- 5-Androstene-3,17-dione <=> Androstenedione (R09955, EC 5.3.3.1). Catalysed by steroid Delta-isomerase: MNVI_12080.
- 3,24-Dioxocholest-4-en-26-oyl-CoA => Propanoyl-CoA + 3-Oxochol-4-en-24-oyl-CoA. 3,24-Dioxocholest-4-en-26-oyl-CoA + CoA <=> 3-Oxochol-4-en-24-oyl-CoA + Propanoyl-CoA (R13467, EC 2.3.1.16). Catalysed by acetyl-CoA acyltransferase: MNVI_09750, MNVI_12380.
- 3-Oxochol-4-en-24-oyl-CoA => 3-Oxochol-4,22-dien-24-oyl-CoA. 3-Oxochol-4-en-24-oyl-CoA + Acceptor <=> 3-Oxochol-4,22-dien-24-oyl-CoA + Reduced acceptor (R13468, EC 1.3.99.-). Catalysed by 3-oxochol-4-en-24-oyl-CoA dehydrogenase: fadE34 (MNVI_12560).
- 3,22-Dioxochol-4-en-24-oyl-CoA => Acetyl-CoA + 3-Oxopregnene-20-carboxyl-CoA. 3,22-Dioxochol-4-en-24-oyl-CoA + CoA <=> 3-Oxopregnene-20-carboxyl-CoA + Acetyl-CoA (R13471, EC 2.3.1.16). Catalysed by acetyl-CoA acyltransferase: MNVI_09750, MNVI_12380.
- 3-Oxopregnene-20-carboxyl-CoA => 3-Oxo-4,17-pregnadiene-20-carboxyl-CoA. 3-Oxopregnene-20-carboxyl-CoA + Acceptor <=> 3-Oxo-4,17-pregnadiene-20-carboxyl-CoA + Reduced acceptor (R13472). Catalysed by 3-oxo-4-pregnene-20-carboxyl-CoA dehydrogenase alpha subunit: fadE28 (MNVI_12260); 3-oxo-4-pregnene-20-carboxyl-CoA dehydrogenase beta subunit: fadE29 (MNVI_12250).
- 3-Oxo-4,17-pregnadiene-20-carboxyl-CoA => 17-Hydroxy-3-oxo-4-pregnene-20-carboxyl-CoA. 3-Oxo-4,17-pregnadiene-20-carboxyl-CoA + H2O <=> 17-Hydroxy-3-oxo-4-pregnene-20-carboxyl-CoA (R13473, EC 4.2.1.-). Catalysed by 3-oxo-4,17-pregnadiene-20-carboxyl-CoA hydratase alpha subunit: MNVI_12240; 3-oxo-4,17-pregnadiene-20-carboxyl-CoA hydratase beta subunit: MNVI_12230.
- 17-Hydroxy-3-oxo-4-pregnene-20-carboxyl-CoA => Propanoyl-CoA + Androstenedione. 17-Hydroxy-3-oxo-4-pregnene-20-carboxyl-CoA <=> Androstenedione + Propanoyl-CoA (R13474, EC 4.1.3.-). Catalysed by 17-hydroxy-3-oxo-4-pregnene-20-carboxyl-CoA lyase: ltp2 (MNVI_12220).
